Lipid A biosynthesis in Coxiella-like endosymbiont of Amblyomma americanum

Genome GCF_002850495.1 (Gammaproteobacteria); 8 of 9 orthologous groups present.

- LpxA, Acyl-[acyl carrier protein]--UDP-N-acetylglucosamine O-acyltransferase (COG1043; EC 2.3.1.129): B1F76_RS00920 (WP_230206119.1, 279 aa)
  a (3R)-hydroxyacyl-[ACP] + UDP-N-acetyl-alpha-D-glucosamine = a UDP-3-O-[(3R)-3-hydroxyacyl]-N-acetyl-alpha-D-glucosamine + holo-[ACP]
- LpxC, UDP-3-O-acyl-N-acetylglucosamine deacetylase (COG0774; EC 3.5.1.108): B1F76_RS01435 (WP_039670220.1, 285 aa)
  a UDP-3-O-[(3R)-3-hydroxyacyl]-N-acetyl-alpha-D-glucosamine + H2O = a UDP-3-O-[(3R)-3-hydroxyacyl]-alpha-D-glucosamine + acetate
- LpxD, UDP-3-O-[3-hydroxymyristoyl] glucosamine N-acyltransferase (COG1044; EC 2.3.1.191): B1F76_RS00910 (WP_148115097.1, 346 aa)
  a UDP-3-O-[(3R)-3-hydroxyacyl]-alpha-D-glucosamine + a (3R)-hydroxyacyl-[ACP] = a UDP-2-N,3-O-bis[(3R)-3-hydroxyacyl]-alpha-D-glucosamine + holo-[ACP] + H(+)
- LpxB, Lipid A disaccharide synthetase (COG0763; EC 2.4.1.182): B1F76_RS00935 (WP_148115098.1, 376 aa)
  a lipid X + a UDP-2-N,3-O-bis[(3R)-3-hydroxyacyl]-alpha-D-glucosamine = a lipid A disaccharide + UDP + H(+)
- LpxK, Tetraacyldisaccharide-1-P 4'-kinase (Lipid A 4'-kinase) (COG1663; EC 2.7.1.130): B1F76_RS02320 (WP_039670053.1, 322 aa)
  a lipid A disaccharide + ATP = a lipid IVA + ADP + H(+)
- KdsA, 3-deoxy-D-manno-octulosonic acid (KDO) 8-phosphate synthase (COG2877; EC 2.5.1.55): B1F76_RS00435 (WP_039669795.1, 287 aa)
  D-arabinose 5-phosphate + phosphoenolpyruvate + H2O = 3-deoxy-alpha-D-manno-2-octulosonate-8-phosphate + phosphate
- KdsB, CMP-2-keto-3-deoxyoctulosonic acid synthetase (COG1212; EC 2.7.7.38): B1F76_RS01075 (WP_039669881.1, 257 aa)
  3-deoxy-alpha-D-manno-oct-2-ulosonate + CTP = CMP-3-deoxy-beta-D-manno-octulosonate + diphosphate
- KdtA, 3-deoxy-D-manno-octulosonic-acid transferase (COG1519; EC 2.4.99.12;EC 2.4.99.13): B1F76_RS01295 (WP_039669909.1, 437 aa)
  a lipid IVA + CMP-3-deoxy-beta-D-manno-octulosonate = an alpha-Kdo-(2->6)-lipid IVA + CMP + H(+); an alpha-Kdo-(2->6)-lipid IVA + CMP-3-deoxy-beta-D-manno-octulosonate = an alpha-Kdo-(2->4)-alpha-Kdo-(2->6)-lipid IVA + CMP + H(+)
Not found in this genome: LpxP (COG1560)
